Organism: Agreia pratensis. Proteins placed by automatic annotation (unreviewed entries).

Member: alpha,alpha-trehalose-phosphate synthase (UDP-forming) (EC 2.4.1.15). Genes: SAMN06296010_0302 (A0A1X7IA06)
  D-glucose 6-phosphate + UDP-alpha-D-glucose = alpha,alpha-trehalose 6-phosphate + UDP + H(+) [RHEA:18889]
Member: trehalose-phosphatase (EC 3.1.3.12). Genes: SAMN06296010_0301 (A0A1X7IBH2)
  alpha,alpha-trehalose 6-phosphate + H2O = alpha,alpha-trehalose + phosphate [RHEA:23420]
Other members. Genes: SAMN06296010_0038 (A0A1X7HZ99)

Pathway: trehalose biosynthesis (glycan biosynthesis) in Agreia pratensis.
